A KEGG organism pathway
Organism: Nitrosomonas ureae (Prokaryotes > Bacteria > Betaproteobacteria > Nitrosomonas)
Genes are placed on KEGG's reference pathway by orthology. The organism may not use every step.

[Genes]
ATY38_04970: channel protein TolC [K12340]

This pathway is Pertussis - Nitrosomonas ureae.
KEGG pathway nur05133
Class: Human Diseases > Infectious disease: bacterial
